One subsystem of 16bestgem Fucus serratus MALE, a genome-scale metabolic model of Fucus serratus: 7 reactions and 34 genes.

reaction | equation | compartment | EC | gene rule | PMID
(R)-Mevalonate:NADP+ oxidoreductase (CoA acylating) | 2 NADP+ + coenzyme A + (R)-mevalonate <-> 2 H+ + 2 NADPH + (S)-3-hydroxy-3-methylglutaryl-CoA | cytosol | - | (F_serratus_M_contig659_17552_1) or (F_serratus_M_contig4904_14595_1 and F_serratus_M_contig107_670_1) or (F_serratus_M_contig659_17552_1 and F_serratus_M_contig4904_14595_1 and F_serratus_M_contig107_670_1) or (F_serratus_M_contig46_13924_1) | -
(S)-3-Hydroxy-3-methylglutaryl-CoA acetoacetyl-CoA-lyase | acetoacetyl-CoA + H2O + acetyl-CoA <-> H+ + coenzyme A + (S)-3-hydroxy-3-methylglutaryl-CoA | cytosol | - | (F_serratus_M_contig16_3969_1) or (F_serratus_M_contig99_21194_1) or (F_serratus_M_contig68_17818_1) or (F_serratus_M_contig161_4052_1) or (F_serratus_M_contig16_3969_1 and F_serratus_M_contig99_21194_1) | -
acetyl-CoA C-acetyltransferase | 2 acetyl-CoA <-> acetoacetyl-CoA + coenzyme A | cytosol | - | (F_serratus_M_contig1074_710_1) or (F_serratus_M_contig1809_4988_1 and F_serratus_M_contig2859_9191_1) or (F_serratus_M_contig137_2697_1) or (F_serratus_M_contig72_18412_1) or (F_serratus_M_contig429_13158_1) or (F_serratus_M_contig3321_10672_1) or (F_serratus_M_contig24_7622_1) or (F_serratus_M_contig5570_15851_1 and F_serratus_M_contig6923_18027_1) | -
ATP:(R)-mevalonate 5-phosphotransferase | (R)-mevalonate + ATP <-> H+ + (R)-5-phosphomevalonate + ADP | cytosol | - | (F_serratus_M_contig3503_11249_1 and F_serratus_M_contig3503_11248_1 and F_serratus_M_contig3503_11247_1 and F_serratus_M_contig3151_10198_1 and F_serratus_M_contig6375_17280_1 and F_serratus_M_contig4240_13049_1 and F_serratus_M_contig875_20115_1) or (F_serratus_M_contig3503_11249_1 and F_serratus_M_contig3503_11247_1 and F_serratus_M_contig3151_10198_1 and F_serratus_M_contig6375_17280_1 and F_serratus_M_contig4240_13049_1 and F_serratus_M_contig875_20115_1) or (F_serratus_M_contig3503_11248_1) or (F_serratus_M_contig3503_11249_1) or (F_serratus_M_contig3503_11247_1 and F_serratus_M_contig3151_10198_1 and F_serratus_M_contig6375_17280_1 and F_serratus_M_contig4240_13049_1 and F_serratus_M_contig875_20115_1) | -
ATP:(R)-5-phosphomevalonate phosphotransferase | (R)-5-phosphomevalonate + ATP <-> (R)-mevalonate diphosphate + ADP | cytosol | - | F_serratus_M_contig26_8340_1 and F_serratus_M_contig2279_7124_1 | -
ATP:(R)-5-diphosphomevalonate carboxy-lyase (dehydrating) | (R)-mevalonate diphosphate + ATP -> 3-methylbut-3-en-1-yl diphosphate + CO2 + ADP + phosphate | cytosol | - | (F_serratus_M_contig221_6887_1) or (F_serratus_M_contig1005_157_1 and F_serratus_M_contig1005_150_1) | -
Isopentenyl-diphosphate delta3-delta2-isomerase | 3-methylbut-3-en-1-yl diphosphate <-> prenyl diphosphate | cytosol | - | (F_serratus_M_contig46_13913_1) or (F_serratus_M_contig607_16778_1) or (F_serratus_M_contig80_19392_1 and F_serratus_M_contig734_18571_1) | -

Subsystem: isoprene biosynthesis II (engineered)